AGORA2 Citrobacter freundii FDAARGOS 73: Sulfur metabolism
Organism: Citrobacter freundii FDAARGOS 73
7 reactions and 9 genes.

1. Sulfate adenyltransferase (SADT2), EC 2.7.7.4
   ATP + GTP + H2O + sulfate => 5-adenylyl sulfate(2-) + GDP + phosphate + Diphosphate  (cytosol)
   Genes: Citrobacter_freundii_FDAARGOS_73__.RAST.CDS.3134 and Citrobacter_freundii_FDAARGOS_73__.RAST.CDS.3133

2. sulfite reductase (NADPH2) (SULR), EC 1.8.2.2
   3 H2O + Hydrogen sulfide + 3 NADP+ <=> 5 H+ + 3 NADPH + Sulfite  (cytosol)
   Genes: Citrobacter_freundii_FDAARGOS_73__.RAST.CDS.3137 and Citrobacter_freundii_FDAARGOS_73__.RAST.CDS.3138

3. Thiosulfate Sulfurtransferase (THSFST), EC 2.8.1.1
   hydrogen cyanide + thiosulfate(2-) <=> H+ + Sulfite + thiocyanate  (cytosol)
   Genes: Citrobacter_freundii_FDAARGOS_73__.RAST.CDS.4016

4. Taurine dioxygenase (TAUDO), EC 1.14.11.17
   2-Oxoglutarate + O2 + Taurine => Aminoacetaldehyde + CO2 + H+ + Sulfite + Succinate  (cytosol)
   Genes: Citrobacter_freundii_FDAARGOS_73__.RAST.CDS.485

5. FMN-dependent monooxygenase taurine (TFMO2)
   Reduced FMN + O2 + Taurine => Aminoacetaldehyde + FMN + H2O + H+ + Sulfite  (cytosol)
   Genes: Citrobacter_freundii_FDAARGOS_73__.RAST.CDS.1031

6. AMP,sulfite:thioredoxin-disulfide oxidoreductase(adenosine-5-phosphosulfate-forming) (PAAMOR), EC 1.8.4.10
   H2O + Phosphoadenosine phosphosulfate + Reduced thioredoxin => AMP + 2 H+ + phosphate + Sulfite + Oxidized thioredoxin  (cytosol)
   Genes: unknown gene and Citrobacter_freundii_FDAARGOS_73__.RAST.CDS.3136

7. Thioredoxin reductase (EC 1.8.1.9) (TRDRr)
   H+ + NADPH + Oxidized thioredoxin <=> NADP+ + Reduced thioredoxin  (cytosol)
   Genes: Citrobacter_freundii_FDAARGOS_73__.RAST.CDS.985